Protein modification > phosphorylation > TKL protein kinase superfamily > RLCK-VII receptor-like protein kinase families > receptor-like protein kinase (RLCK-VIIa)
Schrenkiella parvula, MapMan bin assignment (PLAZA 5.0)

Identifier: 18.4.1.37.1
Parent bin: Protein modification > phosphorylation > TKL protein kinase superfamily > RLCK-VII receptor-like protein kinase families

Genes assigned to this bin (44):
Sp6g30820 Sp6g41250 Sp6g39780 Sp3g22530 Sp1g18370 Sp4g06740 Sp3g01840 Sp2g02990 Sp2g13900 Sp1g06300 Sp2g19220 Sp5g31490 Sp1g12740 Sp3g18530 SpUn0027_0010 Sp2g11880 Sp1g21800 Sp4g21460 Sp6g07440 Sp4g11410 Sp5g24900 Sp6g40150 Sp6g25720 Sp4g11750 Sp5g29670
Sp3g06010 Sp6g18270 Sp6g28990 Sp3g08160 Sp2g02680 Sp1g06550 Sp3g24380 Sp7g06710 Sp7g33370 Sp4g11740 Sp5g27620 Sp2g17330 Sp5g07020 Sp7g16480 Sp3g00790 Sp5g31500 Sp3g30540 Sp6g27660 Sp4g21920
